Organism: Thermoflexus hugenholtzii, genome GCF_018771565.1 (Chloroflexota); 5 of 12 orthologous groups of one pathway present.

- MenH, 2-succinyl-6-hydroxy-2,4-cyclohexadiene-1-carboxylate synthase (COG0596; EC 4.2.99.20): KNN16_RS00335 (WP_299282308.1, 275 aa), KNN16_RS02130 (WP_299283905.1, 261 aa), KNN16_RS03115 (WP_303898727.1, 264 aa), KNN16_RS06210 (WP_303900055.1, 264 aa), KNN16_RS07195 (WP_303900411.1, 262 aa), KNN16_RS07560 (WP_303900565.1, 350 aa), KNN16_RS07575 (WP_303900569.1, 268 aa), KNN16_RS07745 (WP_303896161.1, 251 aa), KNN16_RS07750 (WP_303896164.1, 267 aa), KNN16_RS11340 (WP_303897023.1, 282 aa), KNN16_RS11345 (WP_303897025.1, 289 aa), KNN16_RS12670 (WP_303897331.1, 307 aa), KNN16_RS13285 (WP_303897509.1, 261 aa)
  5-enolpyruvoyl-6-hydroxy-2-succinyl-cyclohex-3-ene-1-carboxylate = (1R,6R)-6-hydroxy-2-succinyl-cyclohexa-2,4-diene-1-carboxylate + pyruvate
- MenE/FadK, O-succinylbenzoic acid-CoA ligase (COG0318; EC 6.2.1.26): KNN16_RS02230 (WP_303898467.1, 572 aa), KNN16_RS07555 (WP_303900563.1, 509 aa), KNN16_RS07570 (WP_303900568.1, 504 aa), KNN16_RS08515 (WP_299287698.1, 545 aa), KNN16_RS11375 (WP_303897034.1, 746 aa)
  2-succinylbenzoate + ATP + CoA = 2-succinylbenzoyl-CoA + AMP + diphosphate
- FadM, 1,4-dihydroxy-2-naphthoyl-CoA hydrolase (COG0824; EC 3.1.2.28): KNN16_RS02095 (WP_088571249.1, 168 aa), KNN16_RS10665 (WP_088572403.1, 152 aa)
  1,4-dihydroxy-2-naphthoyl-CoA + H2O = 1,4-dihydroxy-2-naphthoate + CoA + H(+)
- MenA, 1,4-dihydroxy-2-naphthoate polyprenyltransferase (COG1575; EC 2.5.1.74): KNN16_RS04725 (WP_303899383.1, 332 aa), KNN16_RS12835 (WP_303897391.1, 452 aa)
  an all-trans-polyprenyl diphosphate + 1,4-dihydroxy-2-naphthoate + H(+) = a 2-demethylmenaquinol + CO2 + diphosphate
- Add, 6-amino-6-deoxyfutalosine deaminase (COG1816; EC 3.5.4.40): KNN16_RS07420 (WP_303900507.1, 384 aa)
  6-amino-6-deoxyfutalosine + H2O + H(+) = futalosine + NH4(+)
Not found in this genome: MenF (COG1169), MenD (COG1165), MenC (COG1441), MenB (COG0447), MqnA (COG1427), MtnN (COG0775), MqnD (COG2107)

Pathway or system: Menaquinone biosynthesis.
